Aminoacyl-tRNA biosynthesis - Helicobacter pullorum
KEGG pathway hpul00970
Organism: Helicobacter pullorum (Prokaryotes > Bacteria > Campylobacterota > Helicobacter)
The steps and any description are KEGG's general ones. This genome's genes are matched to them by orthology.
Only part of this genome's gene assignments is listed here.
Class: Genetic Information Processing > Translation

## Reactions
  L-Tyrosine => L-Tyrosyl-tRNA(Tyr). ATP + L-Tyrosine + tRNA(Tyr) <=> AMP + Diphosphate + L-Tyrosyl-tRNA(Tyr) (R02918, EC 6.1.1.1). Catalysed by tyrosyl-tRNA synthetase: tyrS (NCTC13154_01344).
  L-Alanine => L-Alanyl-tRNA. ATP + L-Alanine + tRNA(Ala) <=> AMP + Diphosphate + L-Alanyl-tRNA (R03038, EC 6.1.1.7). Catalysed by alanyl-tRNA synthetase: alaS (NCTC13154_00862).
  L-Arginine => L-Arginyl-tRNA(Arg). ATP + L-Arginine + tRNA(Arg) <=> AMP + Diphosphate + L-Arginyl-tRNA(Arg) (R03646, EC 6.1.1.19). Catalysed by arginyl-tRNA synthetase: argS (NCTC13154_00123).
  L-Asparaginyl-tRNA(Asn) => L-Aspartyl-tRNA(Asn). L-Asparaginyl-tRNA(Asn) + L-Glutamate + Orthophosphate + ADP <=> L-Aspartyl-tRNA(Asn) + L-Glutamine + ATP + H2O (R04212, EC 6.3.5.6). Catalysed by aspartyl-tRNA(Asn)/glutamyl-tRNA(Gln) amidotransferase subunit A: gatA (NCTC13154_01040); aspartyl-tRNA(Asn)/glutamyl-tRNA(Gln) amidotransferase subunit B: gatB (NCTC13154_01192); aspartyl-tRNA(Asn)/glutamyl-tRNA(Gln) amidotransferase subunit C: gatC (NCTC13154_01012).
  L-Cysteine => L-Cysteinyl-tRNA(Cys). ATP + L-Cysteine + tRNA(Cys) <=> AMP + Diphosphate + L-Cysteinyl-tRNA(Cys) (R03650, EC 6.1.1.16). Catalysed by cysteinyl-tRNA synthetase: cysS (NCTC13154_01278).
  Glutaminyl-tRNA => L-Glutamyl-tRNA(Gln). Glutaminyl-tRNA + L-Glutamate + Orthophosphate + ADP <=> L-Glutamyl-tRNA(Gln) + L-Glutamine + ATP + H2O (R03905, EC 6.3.5.7). Catalysed by aspartyl-tRNA(Asn)/glutamyl-tRNA(Gln) amidotransferase subunit A: gatA; aspartyl-tRNA(Asn)/glutamyl-tRNA(Gln) amidotransferase subunit B: gatB; aspartyl-tRNA(Asn)/glutamyl-tRNA(Gln) amidotransferase subunit C: gatC.
  Glycine => Glycyl-tRNA(Gly). ATP + Glycine + tRNA(Gly) <=> AMP + Diphosphate + Glycyl-tRNA(Gly) (R03654, EC 6.1.1.14). Catalysed by glycyl-tRNA synthetase alpha chain: glyQ (NCTC13154_00637); glycyl-tRNA synthetase beta chain: glyS (NCTC13154_00684).
  L-Histidine => L-Histidyl-tRNA(His). ATP + L-Histidine + tRNA(His) <=> AMP + Diphosphate + L-Histidyl-tRNA(His) (R03655, EC 6.1.1.21). Catalysed by histidyl-tRNA synthetase: hisS (NCTC13154_01231).
  L-Isoleucine => L-Isoleucyl-tRNA(Ile). ATP + L-Isoleucine + tRNA(Ile) <=> AMP + Diphosphate + L-Isoleucyl-tRNA(Ile) (R03656, EC 6.1.1.5). Catalysed by isoleucyl-tRNA synthetase: ileS (NCTC13154_01252).
  L-Leucine => L-Leucyl-tRNA. ATP + L-Leucine + tRNA(Leu) <=> AMP + Diphosphate + L-Leucyl-tRNA (R03657, EC 6.1.1.4). Catalysed by leucyl-tRNA synthetase: leuS (NCTC13154_00811).
  L-Lysine => L-Lysyl-tRNA. ATP + L-Lysine + tRNA(Lys) <=> AMP + Diphosphate + L-Lysyl-tRNA (R03658, EC 6.1.1.6). Catalysed by lysyl-tRNA synthetase, class II: lysS (NCTC13154_01061).
  L-Methionine => L-Methionyl-tRNA. ATP + L-Methionine + tRNA(Met) <=> AMP + Diphosphate + L-Methionyl-tRNA (R03659, EC 6.1.1.10). Catalysed by methionyl-tRNA synthetase: metS (NCTC13154_00255).
  L-Methionyl-tRNA + 10-Formyltetrahydrofolate <=> Tetrahydrofolate + N-Formylmethionyl-tRNA (R03940, EC 2.1.2.9). Catalysed by methionyl-tRNA formyltransferase: fmt_2 (NCTC13154_00984).
  L-Phenylalanine => L-Phenylalanyl-tRNA(Phe). ATP + L-Phenylalanine + tRNA(Phe) <=> AMP + Diphosphate + L-Phenylalanyl-tRNA(Phe) (R03660, EC 6.1.1.20). Catalysed by phenylalanyl-tRNA synthetase alpha chain: pheS (NCTC13154_00406); phenylalanyl-tRNA synthetase beta chain: pheT (NCTC13154_00407).
  L-Proline => L-Prolyl-tRNA(Pro). ATP + L-Proline + tRNA(Pro) <=> AMP + Diphosphate + L-Prolyl-tRNA(Pro) (R03661, EC 6.1.1.15). Catalysed by prolyl-tRNA synthetase: proS (NCTC13154_01416).
  L-Serine => L-Seryl-tRNA(Ser). ATP + L-Serine + tRNA(Ser) <=> AMP + Diphosphate + L-Seryl-tRNA(Ser) (R03662, EC 6.1.1.11). Catalysed by seryl-tRNA synthetase: serS (NCTC13154_01037).
  L-Threonine => L-Threonyl-tRNA(Thr). ATP + L-Threonine + tRNA(Thr) <=> AMP + Diphosphate + L-Threonyl-tRNA(Thr) (R03663, EC 6.1.1.3). Catalysed by threonyl-tRNA synthetase: thrS (NCTC13154_01452).
  L-Tryptophan => L-Tryptophanyl-tRNA(Trp). ATP + L-Tryptophan + tRNA(Trp) <=> AMP + Diphosphate + L-Tryptophanyl-tRNA(Trp) (R03664, EC 6.1.1.2). Catalysed by tryptophanyl-tRNA synthetase: trpS (NCTC13154_00115).
  L-Valine => L-Valyl-tRNA(Val). ATP + L-Valine + tRNA(Val) <=> AMP + Diphosphate + L-Valyl-tRNA(Val) (R03665, EC 6.1.1.9). Catalysed by valyl-tRNA synthetase: valS (NCTC13154_01127).
  L-Aspartate => L-Aspartyl-tRNA(Asp). tRNA(Asp) + L-Aspartate + ATP <=> L-Aspartyl-tRNA(Asp) + Diphosphate + AMP (R05577, EC 6.1.1.12). Catalysed by aspartyl-tRNA synthetase: aspS (NCTC13154_01219).
  L-Glutamate => L-Glutamyl-tRNA(Glu). tRNA(Glu) + L-Glutamate + ATP <=> L-Glutamyl-tRNA(Glu) + Diphosphate + AMP (R05578, EC 6.1.1.17). Catalysed by glutamyl-tRNA synthetase: gltX_1 (NCTC13154_01257), gltX_2 (NCTC13154_01554).
  L-Serine => L-Seryl-tRNA(Sec). ATP + L-Serine + tRNA(Sec) <=> AMP + Diphosphate + L-Seryl-tRNA(Sec) (R08218, EC 6.1.1.11). Catalysed by seryl-tRNA synthetase: serS.
  L-Seryl-tRNA(Sec) => L-Selenocysteinyl-tRNA(Sec). L-Seryl-tRNA(Sec) + Selenophosphoric acid <=> L-Selenocysteinyl-tRNA(Sec) + Orthophosphate (R08219, EC 2.9.1.1). Catalysed by L-seryl-tRNA(Ser) seleniumtransferase: selA (NCTC13154_00229).

## Other genes on the map
  NCTC13154_01506: tRNA-Trp [K14235]
